Organism: Miscanthus sinensis
Source: MapMan bin assignment (PLAZA 5.0)

Genes assigned to this bin (4):
Misin01G262700, Misin01G262800, Misin02G258900, Misin02G259000

MapMan bin: Solute transport > carrier-mediated transport > glycerate:glycolate transporter (PLGG1)
Identifier: 24.2.18
Parent bin: Solute transport > carrier-mediated transport
